Fatty acid biosynthesis in Brucella daejeonensis

Class: Lipid metabolism. Proteins placed by automatic annotation (unreviewed entries).

Member: enoyl-[acyl-carrier-protein] reductase (NADH) (EC 1.3.1.9). Genes: FHS76_000209 (A0A7W9ATX8), FHS76_003257 (A0A7W9B043)
  a 2,3-saturated acyl-[ACP] + NAD(+) = a (2E)-enoyl-[ACP] + NADH + H(+) [RHEA:10240]
Member: beta-ketoacyl-[acyl-carrier-protein] synthase III (EC 2.3.1.180). Genes: fabH (FHS76_001294, A0A7W9EKM5)
  malonyl-[ACP] + acetyl-CoA + H(+) = 3-oxobutanoyl-[ACP] + CO2 + CoA [RHEA:12080]
Member: 3-hydroxyacyl-[acyl-carrier-protein] dehydratase (EC 4.2.1.59); trans-2-decenoyl-[acyl-carrier-protein] isomerase (EC 5.3.3.14). Genes: fabA (FHS76_000207, A0A7W9AU42)
  a (3R)-hydroxyacyl-[ACP] = a (2E)-enoyl-[ACP] + H2O [RHEA:13097]
  (3R)-hydroxydecanoyl-[ACP] = (2E)-decenoyl-[ACP] + H2O [RHEA:41860]
  (2E)-decenoyl-[ACP] = (3Z)-decenoyl-[ACP] [RHEA:23568]
Member: 3-oxoacyl-[acyl-carrier-protein] reductase (EC 1.1.1.100). Genes: FHS76_003293 (A0A7W9AZB9)
  a (3R)-hydroxyacyl-[ACP] + NADP(+) = a 3-oxoacyl-[ACP] + NADPH + H(+) [RHEA:17397]
Member: beta-ketoacyl-[acyl-carrier-protein] synthase I (EC 2.3.1.41); beta-ketoacyl-[acyl-carrier-protein] synthase II (EC 2.3.1.179). Genes: FHS76_002287 (A0A7W9AY67), FHS76_003295 (A0A7W9EMH0)
  a fatty acyl-[ACP] + malonyl-[ACP] + H(+) = a 3-oxoacyl-[ACP] + holo-[ACP] + CO2 [RHEA:22836]
  (9Z)-hexadecenoyl-[ACP] + malonyl-[ACP] + H(+) = 3-oxo-(11Z)-octadecenoyl-[ACP] + holo-[ACP] + CO2 [RHEA:55040]
Other members. Genes: FHS76_001483 (A0A7W9AWC5), acpP (FHS76_003294, A0A7W9AZE4)
